Dioxin degradation - Effusibacillus dendaii
KEGG pathway eff00621
Organism: Effusibacillus dendaii (Prokaryotes > Bacteria > Bacilli > Effusibacillus)
The steps and any description are KEGG's general ones. This genome's genes are matched to them by orthology.
Class: Metabolism > Xenobiotics biodegradation and metabolism

Dioxins and dioxin-like compounds, including PCDDs, PCDFs and PCBs, are persistent organic pollutants (POPs) that are resistant to environmental degradation. However, POPs can be degraded by certain microorganisms with acquisition of a novel set of enzymes, such as biphenyl degradation by Paraburkholderia xenovorans LB400 involving four novel enzymes encoded in operon-like structures. DDT, another POP, and carbazol are also known to be degraded in similar pathways.

## Reactions
  2-Hydroxy-2,4-pentadienoate => 4-Hydroxy-2-oxopentanoate. 2-Hydroxy-2,4-pentadienoate + H2O <=> 4-Hydroxy-2-oxopentanoate (R02601, EC 4.2.1.80). Catalysed by 2-keto-4-pentenoate hydratase: skT53_33750.
  4-Hydroxy-2-oxopentanoate => Pyruvate + Acetaldehyde. Acetaldehyde + Pyruvate <=> 4-Hydroxy-2-oxopentanoate (R00750, EC 4.1.3.39). Catalysed by 4-hydroxy 2-oxovalerate aldolase: skT53_33770.
  2-Hydroxymuconate <=> gamma-Oxalocrotonate (R03966, EC 5.3.2.6). Catalysed by 4-oxalocrotonate tautomerase: skT53_33790.
  gamma-Oxalocrotonate => 2-Hydroxy-2,4-pentadienoate. gamma-Oxalocrotonate <=> 2-Hydroxy-2,4-pentadienoate + CO2 (R02602, EC 4.1.1.77). Catalysed by 2-oxo-3-hexenedioate decarboxylase: skT53_33780.
